DAG1 glycosylations

Organism: Caenorhabditis elegans
Source: Reactome R-CEL-8931838; GO: protein O-linked glycosylation (GO:0006493)

Inferred computationally, by protein orthology, from the curated human pathway; names of forms and residue numbers follow that pathway's proteins.

Parent pathway: O-linked glycosylation
Sub-pathways:
- Matriglycan biosynthesis on DAG1
- DAG1 core M2 glycosylations

References, PMID: 23776380, 23329833, 24786756, 25381372, 30643095, 24318691, 22549772

Participating genes (sub-pathways included) (3): dgn-1, gly-2, ugtp-1